L-lysine degradation IV in Roseitalea porphyridii
Subsystem of Roseitalea-porphyridii (paromita98/RECONSTRUCTION-OF-GENOME-SCALE-METABOLIC-MODEL), a genome-scale metabolic model of Roseitalea porphyridii. It holds 3 reactions and 12 genes.

1. succinyl-CoA:3-hydroxy-3-methylglutarate CoA-transferase (rxn01503_c0), EC 2.8.3.13
   Succinyl-CoA + Meglutol <-> Succinate + HMG-CoA  (cytosol)
   Genes: NZ_CP036532_1_1037408_1036143 or NZ_CP036532_1_3237983_3236841
   KEGG R02084; MetaNetX MNXR107306

2. 5-Aminopentanoate:2-oxoglutarate aminotransferase (rxn01631_c0), EC 2.6.1.48
   2-Oxoglutarate + 5-Aminopentanoate <-> L-Glutamate + 5-Oxopentanoate  (cytosol)
   Genes: NZ_CP036532_1_404604_403465
   KEGG R02274; MetaNetX MNXR95904

3. glutarate-semialdehyde:NAD+ oxidoreductase (rxn01729_c0), EC 1.2.1.20
   H2O + NAD + 5-Oxopentanoate <-> 2 H+ + NADH + Glutarate  (cytosol)
   Genes: NZ_CP036532_1_1265301_1263973 or NZ_CP036532_1_2038252_2039673 or NZ_CP036532_1_2249264_2247795 or NZ_CP036532_1_2904994_2906442 or NZ_CP036532_1_3247845_3246343 or NZ_CP036532_1_3283718_3282306 or NZ_CP036532_1_577726_579150 or NZ_CP036532_1_674106_675512 or NZ_CP036532_1_830652_829303
   KEGG R02401; MetaNetX MNXR102248